One subsystem of Path2Models BMID000000142533, a genome-scale metabolic model of Gloeocapsa sp. PCC 7428: 2 reactions and 4 genes.
The model assigns no subsystems; reactions are grouped by the KEGG pathway of their KEGG reaction, so a group may be only a fragment of its pathway. Arrows are two-way because the pipeline did not curate directions.

- H(+) + NADH(2-) + aldehyde ⇌ NAD(+) + a primary alcohol in the intracellular. primary_alcohol:NAD+ oxidoreductase (EC 1.1.1.1, 1.1.1.71), encoded by Glo7428_2044 or Glo7428_2153. KEGG R00623, R07326.
- diphosphate(3-) + AMP + palmitoyl-CoA ⇌ palmitate + CoA + ATP in the intracellular. Palmitate:CoA ligase (AMP-forming) (EC 6.2.1.12, 6.2.1.3), encoded by Glo7428_1327 or Glo7428_3258. KEGG R01280.

Subsystem: Fatty acid degradation